AGORA2 Mucispirillum schaedleri ASF457: Lysine metabolism
Organism: Mucispirillum schaedleri ASF457
4 reactions and 4 genes.
Reactions are grouped by the subsystem they have in other AGORA2 strains.

reaction | equation | compartment | EC | gene rule | PMID
26DAPLLAT: L,L-diaminopimelate aminotransferase | LL-2,6-Diaminoheptanedioate + 2-Oxoglutarate <=> L-glutamate + H2O + H+ + 2,3,4,5-Tetrahydrodipicolinate | cytoplasm | 2.6.1.83 | N508_RS09495 or N508_RS06720 | -
DAPE: diaminopimelate epimerase | LL-2,6-Diaminoheptanedioate <=> meso-2,6-Diaminoheptanedioate | cytoplasm | 5.1.1.7 | N508_RS00850 | -
DAPDC: diaminopimelate decarboxylase | meso-2,6-Diaminoheptanedioate + H+ => CO2 + L-lysine | cytoplasm | 4.1.1.20 | N508_RS06545 | -
L2A6ODs: L-2-Amino-6-oxopimelate conversion to 2,3,4,5-Tetrahydrodipicolinate (spontaneous) | L-2-Amino-6-oxopimelate => H2O + H+ + 2,3,4,5-Tetrahydrodipicolinate | cytoplasm | - | - | -